Organism: Lonicera japonica
Source: MapMan bin assignment (PLAZA 5.0)

Genes assigned to this bin (2):
- Lj2A672T51
- Lj2A672T52

MapMan bin: RNA processing > ribonuclease activities > RNA-dependent RNase P complex > component POP1
Identifier: 16.6.3.1
Parent bin: RNA processing > ribonuclease activities > RNA-dependent RNase P complex
